Apoptosis - multiple species - Calliphora vicina (urban bluebottle blowfly)
KEGG pathway cvj04215
Organism: Calliphora vicina (urban bluebottle blowfly) (Eukaryotes > Animals > Insects > Diptera)
Projected from a reference pathway through KEGG orthologs, so not all of it need apply to this organism.
Only part of this genome's gene assignments is listed here.
Class: Cellular Processes > Cell growth and death

Apoptosis is an evolutionarily conserved process used by multicellular organisms to developmentally regulate cell number or to eliminate cells that are potentially detrimental to the organism. The major players are caspases, caspase inhibitors, members of the Bcl-2 family of pro- and anti-apoptotic proteins and adaptors of the Ced-4/APAF-1 type. Mammals, by comparison with Caenorhabditis and Drosophila, exhibit highly complex extrinsic and intrinsic pathways for apoptosis induction. However, recent analyses of whole genome sequences from cnidarians (e.g. Hydra) suggest that the caspase and Bcl-2 families were already highly complex in cnidarians and that Caenorhabditis and Drosophila lost many of the genes involved in apoptosis.

Interactions and regulation (reference wiring, genes placed by orthology)
* Key: -> activation, -| inhibition, => induced expression, =| repressed expression, --- binding, -+- dissociation, ..> indirect effect, -/- lost interaction, ... state change.
* HtrA2 -| Diap2
* Diap2 -| Decay/Drice/135962359 [CASP7]
* Septin4 -| Diap2
* Cyt-c-p -> Dark
* wgn -> bsk/135953745 [JNK] (indirect effect)
* bsk/135953745 [JNK] -> Dark (indirect effect)
* grim -| Diap1
* Diap1 -| Decay/Drice/135962359 [CASP7]; 135962358 [DCP1]
* rpr -| Diap1
* hid -| Diap1

Genes
* Dark (135959997): apoptotic protease-activating factor [K02084]
* Fadd (135954209): FAS-associated death domain protein [K02373]
* Debcl (135962512): Bcl-2-related ovarian killer protein [K02561]
* Decay (135956760): caspase 7 [K04397; EC 3.4.22.60]
* 135962359: caspase 7 [K04397; EC 3.4.22.60]
* Drice (135963336): caspase 7 [K04397; EC 3.4.22.60]
* bsk (135950151): mitogen-activated protein kinase 8/9/10 (c-Jun N-terminal kinase) [K04440; EC 2.7.11.24]
* 135953745: mitogen-activated protein kinase 8/9/10 (c-Jun N-terminal kinase) [K04440; EC 2.7.11.24]
* Atg6 (135963431): beclin [K08334]
* HtrA2 (135963559): HtrA serine peptidase 2 [K08669; EC 3.4.21.108]
* Cyt-c-p (135951518): cytochrome c-2 [K08738]
* Bruce (135948759): baculoviral IAP repeat-containing protein 6 (apollon) [K10586; EC 2.3.2.23]
* Diap2 (135960535): baculoviral IAP repeat-containing protein 2/3 [K16060]
* Diap1 (135953262): death-associated inhibitor of apoptosis 1 [K16061]
* wgn (135958190): wengen [K16679]
* Septin4 (135956511): septin 4 [K16943]
* 135962358: death caspase-1 [K20008; EC 3.4.22.-]
* rpr (135954705): cell death protein rpr [K20014]
* hid (135954714): cell death protein hid [K20016]
* grim (135955225): cell death protein Grim [K20018]
